Pathway: Mismatch repair - Acropora muricata (staghorn coral)
KEGG pathway amua03430
Organism: Acropora muricata (staghorn coral) (Eukaryotes > Animals > other Eumetazoa > Cnidarians)
Genes are placed on KEGG's reference pathway by orthology. The organism may not use every step.
Only part of this genome's gene assignments is listed here.
Class: Genetic Information Processing > Replication and repair

DNA mismatch repair (MMR) is a highly conserved biological pathway that plays a key role in maintaining genomic stability. MMR corrects DNA mismatches generated during DNA replication, thereby preventing mutations from becoming permanent in dividing cells. MMR also suppresses homologous recombination and was recently shown to play a role in DNA damage signaling. Defects in MMR are associated with genome-wide instability, predisposition to certain types of cancer including HNPCC, resistance to certain chemotherapeutic agents, and abnormalities in meiosis and sterility in mammalian systems. The Escherichia coli MMR pathway has been extensively studied and is well characterized. In E. coli, the mismatch-activated MutS-MutL-ATP complex licenses MutH to incise the nearest unmethylated GATC sequence. UvrD and an exonuclease generate a gap. This gap is filled by pol III and DNA ligase. The GATC sites are then methylated by Dam. Several human MMR proteins have been identified based on their homology to E. coli MMR proteins. These include human homologs of MutS and MutL. Although E. coli MutS and MutL proteins are homodimers, human MutS and MutL homologs are heterodimers. The role of hemimethylated dGATC sites as a signal for strand discrimination is not conserved from E. coli to human. Human MMR is presumed to be nick-directed in vivo, and is thought to discriminate daughter and template strands using a strand-specific nick.

Genes
* 136919667: DNA polymerase delta subunit 1 [K02327; EC 2.7.7.7]
* 136931782: DNA polymerase delta subunit 3 [K03504]
* 136912022: DNA polymerase delta subunit 4 [K03505]
* 136930049: proliferating cell nuclear antigen [K04802]
* 136926940: DNA mismatch repair protein MSH2 [K08735]
* 136888505: DNA mismatch repair protein MSH3 [K08736]
